Organism: Micromonospora aurantiaca ATCC 27029, genome GCF_000145235.1 (Actinomycetota); 4 of 7 orthologous groups of one pathway present.

- Dcd, dCTP deaminase (COG0717; EC 3.5.4.13): MICAU_RS00570 (WP_013283324.1, 192 aa), MICAU_RS08910 (WP_013284969.1, 173 aa)
  dCTP + H2O + H(+) = dUTP + NH4(+)
- Dut, dUTP pyrophosphatase (dUTPase) (COG0756; EC 3.6.1.23): MICAU_RS07980 (WP_030274559.1, 165 aa)
  dUTP + H2O = dUMP + diphosphate + H(+)
- ThyX, Thymidylate synthase, FAD-dependent (COG1351; EC 2.1.1.148): MICAU_RS07470 (WP_013284688.1, 245 aa)
  dUMP + (6R)-5,10-methylene-5,6,7,8-tetrahydrofolate + NADPH + H(+) = dTMP + (6S)-5,6,7,8-tetrahydrofolate + NADP(+)
- Tmk, Thymidylate kinase (COG0125; EC 2.7.4.9): MICAU_RS02270 (WP_244879714.1, 741 aa), MICAU_RS21055 (WP_013287360.1, 220 aa), MICAU_RS25120 (WP_013288156.1, 248 aa)
  dTMP + ATP = dTDP + ADP
Not found in this genome: NrdD (COG1328), Dut2 (COG4508), ThyA (COG0207)

Pathway or system: Thymidylate biosynthesis.
